Organism: Tilletiaria anomala UBC 951. Proteins placed by automatic annotation (unreviewed entries).

Sub-pathway: L-alanine and anthranilate from L-kynurenine
Step 1 of 1: kynureninase (EC 3.7.1.3). Genes: BNA5 (K437DRAFT_256961, A0A066VSK4)
  3-hydroxy-L-kynurenine + H2O = 3-hydroxyanthranilate + L-alanine + H(+) [RHEA:25143]
  L-kynurenine + H2O = anthranilate + L-alanine + H(+) [RHEA:16813]

Pathway: L-kynurenine degradation (amino-acid degradation) in Tilletiaria anomala UBC 951.
